Pathway: DNA replication - Alternaria alternata
KEGG pathway aalt03030
Organism: Alternaria alternata (Eukaryotes > Fungi > Ascomycetes > Dothideomycetes)
The steps and any description are KEGG's general ones. This genome's genes are matched to them by orthology.
Class: Genetic Information Processing > Replication and repair

[Genes]
* CC77DRAFT_573359: ribonuclease H-like protein [K03469; EC 3.1.26.4]
* CC77DRAFT_1034041: replication protein-like protein
* CC77DRAFT_1034420: proliferating cell nuclear antigen [K04802]
* CC77DRAFT_752394: Dna2-domain-containing protein [K10742; EC 5.6.2.3, 3.1.-.-]
* CC77DRAFT_1023690: flap endonuclease 1 [K04799; EC 3.1.-.-]
* CC77DRAFT_1007425: DNA ligase 1 [K10747; EC 6.5.1.1, 6.5.1.6, 6.5.1.7]
* CC77DRAFT_1091841: DNA polymerase alpha catalytic subunit
* CC77DRAFT_958242: DNA polymerase alpha, subunit
* CC77DRAFT_1032489: prim-pol domain-containing protein [K02684; EC 2.7.7.102]
* CC77DRAFT_1001193: DNA primase large subunit [K02685]
* CC77DRAFT_935866: DNA polymerase delta catalytic subunit [K02327; EC 2.7.7.7]
* CC77DRAFT_934995: DNA polymerase subunit delta-2 [K02328]
* CC77DRAFT_1025935: hypothetical protein [K03504]
* CC77DRAFT_1020610: hypothetical protein [K03505]
* CC77DRAFT_529710: DUF1744-domain-containing protein [K02324; EC 2.7.7.7]
* CC77DRAFT_959448: hypothetical protein [K02325; EC 2.7.7.7]
* CC77DRAFT_1019070: histone-fold-containing protein [K02326; EC 2.7.7.7]
* CC77DRAFT_119432: hypothetical protein [K03506; EC 2.7.7.7]
* CC77DRAFT_1023534: MCM-domain-containing protein [K02540; EC 5.6.2.3]
* CC77DRAFT_965425: DNA replication licensing factor MCM3 [K02541; EC 5.6.2.3]
* CC77DRAFT_970937: MCM-domain-containing protein [K02212; EC 5.6.2.3]
* CC77DRAFT_1018618: DNA replication licensing factor mcm5 [K02209; EC 5.6.2.3]
* CC77DRAFT_95536: MCM-domain-containing protein [K02542; EC 5.6.2.3]
* CC77DRAFT_1019775: MCM-domain-containing protein [K02210; EC 5.6.2.3]
* CC77DRAFT_1019086: replication protein A, subunit RPA32 [K10739]
* CC77DRAFT_1040978: replication factor
* CC77DRAFT_1024822: DNA replication factor C, large subunit [K10754]
